One subsystem of Gut microbiome atlas model msp_0332, a genome-scale metabolic model of unclassified Lachnospiraceae (metagenomic species pangenome msp_0332): 3 reactions.
The model file names no subsystems; reactions are grouped by the subsystem or pathway that their identifiers have in BiGG, VMH, KEGG or MetaCyc, so a group may be only a fragment of its pathway.

1. Acetyl-CoA:orthophosphate acetyltransferase, EC 2.3.1.8
   Phosphate + Acetyl-CoA + H+ <=> CoA + Acetylphosphate  (cytosol)

2. ATP:acetate phosphotransferase, EC 2.7.2.1, 2.7.2.15
   ADP + Acetylphosphate => ATP + Acetate + H+  (cytosol)

3. rxn01758
   H2O + NAD + 3-Sulfinoalanine => NADH + H+ + L-Cysteate  (cytosol)

Subsystem: Taurine and hypotaurine metabolism